Pathway: Protein export - Mycobacterium sp. MCS
KEGG pathway mmc03060
Organism: Mycobacterium sp. MCS (Prokaryotes > Bacteria > Actinomycetota > Mycobacterium)
Genes are placed on KEGG's reference pathway by orthology. The organism may not use every step.
Class: Genetic Information Processing > Folding, sorting and degradation

Genes:
* Mmcs_1046: protein translocase subunit secY/sec61 alpha [K03076]
* Mmcs_0921: protein translocase subunit secE/sec61 gamma [K03073]
* Mmcs_2407: preprotein translocase, SecG subunit [K03075]
* Mmcs_2276: protein-export membrane protein SecD [K03072]
* Mmcs_2277: protein translocase subunit secF [K03074]
* Mmcs_2275: protein translocase subunit yajC [K03210]
* Mmcs_5410: 60 kDa inner membrane insertion protein [K03217]
* Mmcs_2850: protein translocase subunit secA [K03070; EC 7.4.2.8]
* Mmcs_1353: protein translocase subunit secA [K03070; EC 7.4.2.8]
* Mmcs_1959: signal recognition particle subunit FFH/SRP54 (srp54) [K03106; EC 3.6.5.4]
* Mmcs_1955: signal recognition particle-docking protein FtsY [K03110]
* Mmcs_3279: arsenite efflux ATP-binding protein ArsA [K01551; EC 7.3.2.7, 7.3.-.-]
* Mmcs_2474: twin-arginine translocation protein, TatA/E family [K03116]
* Mmcs_3991: twin-arginine translocation protein TatB [K03117]
* Mmcs_2475: Sec-independent protein translocase TatC [K03118]
* Mmcs_1971: signal peptidase I, Serine peptidase, MEROPS family S26A [K03100; EC 3.4.21.89]
* Mmcs_3093: lipoprotein signal peptidase [K03101; EC 3.4.23.36]
